Organism: Homo sapiens
Evidence: text mining, prediction, high-throughput screens or automatic expansion of pathway diagrams; not curated as such by hand

Text-mined or predicted regulation:
1. Transcription factors without a cited paper, each regulates transcription of [this gene product]: E2F4, EGR1, ETS1 [PAZAR, DoRothEA confidence D]; MEF2B [ReMap, DoRothEA confidence D]; SPI1 [ENCODE-proximal]

Intercellular roles and location: intracellular

Target: ZNF791
Identifier: Q3KP31
Protein name: Zinc finger protein 791